Organism: Micromonas commoda
Source: MapMan bin assignment (PLAZA 5.0)

Genes assigned to this bin (1):
- MCO14G486

MapMan bin: Protein modification > phosphorylation > CAMK protein kinase superfamily > SNF1-related SnRK1 kinase complex > catalytic subunit alpha
Identifier: 18.4.5.1.1
Parent bin: Protein modification > phosphorylation > CAMK protein kinase superfamily > SNF1-related SnRK1 kinase complex
